Organism: Glycine max
Source: MapMan bin assignment (MapMan store resource 533)

Precursor polypeptide (5):
glyma.15g186700 LOC100306194 LOC100803494 LOC100306489 glyma.06g069400

Receptor (3):
glyma.06g319600, LOC100305447, LOC100810872

MapMan bin: Phytohormone action > signalling peptides > NCRP (non-cysteine-rich-peptide) category > PNP-peptide activity
Identifier: 11.10.1.12
Parent bin: Phytohormone action > signalling peptides > NCRP (non-cysteine-rich-peptide) category
Child terms with annotated genes: Phytohormone action > signalling peptides > NCRP (non-cysteine-rich-peptide) category > PNP-peptide activity > PNP precursor polypeptide (5); Phytohormone action > signalling peptides > NCRP (non-cysteine-rich-peptide) category > PNP-peptide activity > PNP peptide receptor (PNP-R) (3)
